One subsystem of EMBL GEMs Crocosphaera watsonii WH 8501, a genome-scale metabolic model of Crocosphaera watsonii WH 8501: 105 reactions and 36 genes.
The model file names no subsystems; reactions are grouped by the subsystem or pathway that their identifiers have in BiGG, VMH, KEGG or MetaCyc, so a group may be only a fragment of its pathway.

1. 3-oxoacyl-[acyl-carrier-protein] reductase (n-C4:0), EC 1.1.1.100
   Acetoacetyl-ACP + H+ + NADPH <-> (3R)-3-Hydroxyacyl-[acyl-carrier protein] + NADP+  (cytosol)
   Genes: WH8501_RS11590 [WP_007303935_1] or WH8501_RS23605 [WP_007306936_1] or fabG [WP_042711993_1]

2. 3-hydroxyacyl-[acyl-carrier-protein] dehydratase (n-C4:0), EC 4.2.1.58
   (3R)-3-Hydroxyacyl-[acyl-carrier protein] -> But-2-enoyl-[acyl-carrier protein] + H2O  (cytosol)
   Genes: fabZ [WP_007306219_1]

3. Enoyl-[acyl-carrier-protein] reductase (NADPH) (n-C4:0), EC 2.3.1.86
   But-2-enoyl-[acyl-carrier protein] + H+ + NADPH -> Butyryl-ACP (n-C4:0ACP) + NADP+  (cytosol)
   Genes: fabI [WP_007308010_1]

4. 3-oxoacyl-[acyl-carrier-protein] synthase (n-C6:0), EC 2.3.1.86
   Butyryl-ACP (n-C4:0ACP) + H+ + Malonyl-[acyl-carrier protein] -> 3-Oxohexanoyl-[acyl-carrier protein] + Acyl carrier protein + CO2  (cytosol)
   Genes: fabF [WP_007303076_1]

5. 3-oxoacyl-[acyl-carrier-protein] reductase (n-C6:0), EC 2.3.1.86
   3-Oxohexanoyl-[acyl-carrier protein] + H+ + NADPH <-> (R)-3-Hydroxyhexanoyl-[acyl-carrier protein] + NADP+  (cytosol)
   Genes: WH8501_RS11590 [WP_007303935_1] or WH8501_RS23605 [WP_007306936_1] or fabG [WP_042711993_1]

6. 3-hydroxyacyl-[acyl-carrier-protein] dehydratase (n-C6:0), EC 4.2.1.59
   (R)-3-Hydroxyhexanoyl-[acyl-carrier protein] -> H2O + Trans-Hex-2-enoyl-[acyl-carrier protein]  (cytosol)
   Genes: fabZ [WP_007306219_1]

7. Enoyl-[acyl-carrier-protein] reductase (NADPH) (n-C6:0), EC 2.3.1.86
   H+ + NADPH + Trans-Hex-2-enoyl-[acyl-carrier protein] -> Hexanoyl-ACP (n-C6:0ACP) + NADP+  (cytosol)
   Genes: fabI [WP_007308010_1]

8. 3-oxoacyl-[acyl-carrier-protein] synthase (n-C8:0), EC 2.3.1.86
   H+ + Hexanoyl-ACP (n-C6:0ACP) + Malonyl-[acyl-carrier protein] -> 3-Oxooctanoyl-[acyl-carrier protein] + Acyl carrier protein + CO2  (cytosol)
   Genes: fabF [WP_007303076_1]

9. 3-oxoacyl-[acyl-carrier-protein] reductase (n-C8:0), EC 2.3.1.86
   3-Oxooctanoyl-[acyl-carrier protein] + H+ + NADPH <-> (R)-3-Hydroxyoctanoyl-[acyl-carrier protein] + NADP+  (cytosol)
   Genes: WH8501_RS11590 [WP_007303935_1] or WH8501_RS23605 [WP_007306936_1] or fabG [WP_042711993_1]

10. 3-hydroxyacyl-[acyl-carrier-protein] dehydratase (n-C8:0), EC 4.2.1.59
   (R)-3-Hydroxyoctanoyl-[acyl-carrier protein] -> H2O + Trans-Oct-2-enoyl-[acyl-carrier protein]  (cytosol)
   Genes: fabZ [WP_007306219_1]

11. Enoyl-[acyl-carrier-protein] reductase (NADPH) (n-C8:0), EC 2.3.1.86
   H+ + NADPH + Trans-Oct-2-enoyl-[acyl-carrier protein] -> NADP+ + Octanoyl-ACP (n-C8:0ACP)  (cytosol)
   Genes: fabI [WP_007308010_1]

12. 3-oxoacyl-[acyl-carrier-protein] synthase (n-C10:0), EC 2.3.1.86
   H+ + Malonyl-[acyl-carrier protein] + Octanoyl-ACP (n-C8:0ACP) -> 3-Oxodecanoyl-[acyl-carrier protein] + Acyl carrier protein + CO2  (cytosol)
   Genes: fabF [WP_007303076_1]

13. 3-oxoacyl-[acyl-carrier-protein] reductase (n-C10:0), EC 2.3.1.86
   3-Oxodecanoyl-[acyl-carrier protein] + H+ + NADPH <-> (R)-3-Hydroxydecanoyl-[acyl-carrier protein] + NADP+  (cytosol)
   Genes: WH8501_RS11590 [WP_007303935_1] or WH8501_RS23605 [WP_007306936_1] or fabG [WP_042711993_1]

14. 3-hydroxyacyl-[acyl-carrier-protein] dehydratase (n-C10:0), EC 4.2.1.59
   (R)-3-Hydroxydecanoyl-[acyl-carrier protein] -> H2O + Trans-Dec-2-enoyl-[acyl-carrier protein]  (cytosol)
   Genes: fabZ [WP_007306219_1]

15. Enoyl-[acyl-carrier-protein] reductase (NADPH) (n-C10:0), EC 2.3.1.86
   H+ + NADPH + Trans-Dec-2-enoyl-[acyl-carrier protein] -> Decanoyl-ACP (n-C10:0ACP) + NADP+  (cytosol)
   Genes: fabI [WP_007308010_1]

16. 3-oxoacyl-[acyl-carrier-protein] synthase (n-C12:0), EC 2.3.1.86
   Decanoyl-ACP (n-C10:0ACP) + H+ + Malonyl-[acyl-carrier protein] -> 3-Oxododecanoyl-[acyl-carrier protein] + Acyl carrier protein + CO2  (cytosol)
   Genes: fabF [WP_007303076_1]

17. 3-oxoacyl-[acyl-carrier-protein] reductase (n-C12:0), EC 2.3.1.86
   3-Oxododecanoyl-[acyl-carrier protein] + H+ + NADPH <-> (R)-3-Hydroxydodecanoyl-[acyl-carrier protein] + NADP+  (cytosol)
   Genes: WH8501_RS11590 [WP_007303935_1] or WH8501_RS23605 [WP_007306936_1] or fabG [WP_042711993_1]

18. 3-hydroxyacyl-[acyl-carrier-protein] dehydratase (n-C12:0), EC 4.2.1.59
   (R)-3-Hydroxydodecanoyl-[acyl-carrier protein] -> H2O + Trans-Dodec-2-enoyl-[acyl-carrier protein]  (cytosol)
   Genes: fabZ [WP_007306219_1]

19. Enoyl-[acyl-carrier-protein] reductase (NADPH) (n-C12:0), EC 2.3.1.86
   H+ + NADPH + Trans-Dodec-2-enoyl-[acyl-carrier protein] -> Dodecanoyl-ACP (n-C12:0ACP) + NADP+  (cytosol)
   Genes: fabI [WP_007308010_1]

20. 3-oxoacyl-[acyl-carrier-protein] synthase (n-C14:0), EC 2.3.1.86
   Dodecanoyl-ACP (n-C12:0ACP) + H+ + Malonyl-[acyl-carrier protein] -> 3-Oxotetradecanoyl-[acyl-carrier protein] + Acyl carrier protein + CO2  (cytosol)
   Genes: fabF [WP_007303076_1]

21. 3-oxoacyl-[acyl-carrier-protein] reductase (n-C14:0), EC 2.3.1.86
   3-Oxotetradecanoyl-[acyl-carrier protein] + H+ + NADPH <-> (R)-3-Hydroxytetradecanoyl-[acyl-carrier protein] + NADP+  (cytosol)
   Genes: WH8501_RS11590 [WP_007303935_1] or WH8501_RS23605 [WP_007306936_1] or fabG [WP_042711993_1]

22. 3-hydroxyacyl-[acyl-carrier-protein] dehydratase (n-C14:0), EC 4.2.1.59
   (R)-3-Hydroxytetradecanoyl-[acyl-carrier protein] -> H2O + Trans-Tetradec-2-enoyl-[acyl-carrier protein]  (cytosol)
   Genes: fabZ [WP_007306219_1]

23. Enoyl-[acyl-carrier-protein] reductase (NADPH) (n-C14:0), EC 2.3.1.86
   H+ + NADPH + Trans-Tetradec-2-enoyl-[acyl-carrier protein] -> Myristoyl-ACP (n-C14:0ACP) + NADP+  (cytosol)
   Genes: fabI [WP_007308010_1]

24. 3-oxoacyl-[acyl-carrier-protein] synthase (n-C16:0), EC 2.3.1.86
   H+ + Malonyl-[acyl-carrier protein] + Myristoyl-ACP (n-C14:0ACP) -> 3-Oxohexadecanoyl-[acyl-carrier protein] + Acyl carrier protein + CO2  (cytosol)
   Genes: fabF [WP_007303076_1]

25. 3-oxoacyl-[acyl-carrier-protein] reductase (n-C16:0), EC 2.3.1.86
   3-Oxohexadecanoyl-[acyl-carrier protein] + H+ + NADPH <-> R-3-hydroxypalmitoyl-[acyl-carrier protein] + NADP+  (cytosol)
   Genes: WH8501_RS11590 [WP_007303935_1] or WH8501_RS23605 [WP_007306936_1] or fabG [WP_042711993_1]

26. 3-hydroxyacyl-[acyl-carrier-protein] dehydratase (n-C16:0), EC 4.2.1.59
   R-3-hydroxypalmitoyl-[acyl-carrier protein] -> H2O + Trans-Hexadec-2-enoyl-[acyl-carrier protein]  (cytosol)
   Genes: fabZ [WP_007306219_1]

27. Enoyl-[acyl-carrier-protein] reductase (NADPH) (n-C16:0), EC 1.3.1.10
   H+ + NADPH + Trans-Hexadec-2-enoyl-[acyl-carrier protein] -> NADP+ + Palmitoyl-ACP (n-C16:0ACP)  (cytosol)
   Genes: fabI [WP_007308010_1]

28. 3-oxoacyl-[acyl-carrier-protein] synthase (n-C18:0), EC 2.3.1.41
   H+ + Malonyl-[acyl-carrier protein] + Palmitoyl-ACP (n-C16:0ACP) -> 3-Oxooctadecanoyl-[acyl-carrier protein] + Acyl carrier protein + CO2  (cytosol)
   Genes: fabF [WP_007303076_1]

29. 3-oxoacyl-[acyl-carrier-protein] reductase (n-C18:0), EC 1.1.1.100
   3-Oxooctadecanoyl-[acyl-carrier protein] + H+ + NADPH <-> (R)-3-Hydroxyoctadecanoyl-[acyl-carrier protein] + NADP+  (cytosol)
   Genes: WH8501_RS11590 [WP_007303935_1] or WH8501_RS23605 [WP_007306936_1] or fabG [WP_042711993_1]

30. 3-hydroxyacyl-[acyl-carrier-protein] dehydratase (n-C18:0), EC 4.2.1.61
   (R)-3-Hydroxyoctadecanoyl-[acyl-carrier protein] -> H2O + Trans-octadec-2-enoyl-[acyl-carrier protein]  (cytosol)
   Genes: fabZ [WP_007306219_1]

31. Enoyl-[acyl-carrier-protein] reductase (NADPH) (n-C18:0), EC 1.3.1.10
   H+ + NADPH + Trans-octadec-2-enoyl-[acyl-carrier protein] -> NADP+ + Octadecanoyl-ACP (n-C18:0ACP)  (cytosol)
   Genes: fabI [WP_007308010_1]

32. Acyl-[acyl-carrier-protein] synthetase (n-C14:0), EC 6.2.1.20
   Acyl carrier protein + ATP + Tetradecanoate (n-C14:0) -> AMP + Myristoyl-ACP (n-C14:0ACP) + Diphosphate  (cytosol)
   Genes: WH8501_RS27655 [WP_007304451_1]

33. Acyl-[acyl-carrier-protein] synthetase  (n-C14:1), EC 6.2.1.20
   Acyl carrier protein + ATP + Tetradecenoate (n-C14:1) -> AMP + Diphosphate + Cis-tetradec-7-enoyl-[acyl-carrier protein] (n-C14:1)  (cytosol)
   Genes: WH8501_RS27655 [WP_007304451_1]

34. 3-oxoacyl-[acyl-carrier-protein] synthase (n-C16:1), EC 2.3.1.41
   H+ + Malonyl-[acyl-carrier protein] + Cis-tetradec-7-enoyl-[acyl-carrier protein] (n-C14:1) -> 3-oxo-cis-palm-9-eoyl-[acyl-carrier protein] + Acyl carrier protein + CO2  (cytosol)
   Genes: fabF [WP_007303076_1]

35. 3-oxoacyl-[acyl-carrier-protein] reductase (n-C16:1), EC 1.1.1.100
   3-oxo-cis-palm-9-eoyl-[acyl-carrier protein] + H+ + NADPH -> (R)-3-hydroxy-cis-palm-9-eoyl-[acyl-carrier protein] + NADP+  (cytosol)
   Genes: WH8501_RS11590 [WP_007303935_1] or WH8501_RS23605 [WP_007306936_1] or fabG [WP_042711993_1]

36. 3-hydroxyacyl-[acyl-carrier-protein] dehydratase (n-C16:1), EC 4.2.1.61
   (R)-3-hydroxy-cis-palm-9-eoyl-[acyl-carrier protein] -> H2O + Trans-3-cis-9-palmitoleoyl-[acyl-carrier protein]  (cytosol)
   Genes: fabZ [WP_007306219_1]

37. Enoyl-[acyl-carrier-protein] reductase (NADPH) (n-C16:1), EC 1.3.1.10
   H+ + NADPH + Trans-3-cis-9-palmitoleoyl-[acyl-carrier protein] -> Cis-hexadec-9-enoyl-[acyl-carrier protein] (n-C16:1) + NADP+  (cytosol)
   Genes: fabI [WP_007308010_1]

38. 3-oxoacyl-[acyl-carrier-protein] synthase (n-C18:1), EC 2.3.1.179
   H+ + Cis-hexadec-9-enoyl-[acyl-carrier protein] (n-C16:1) + Malonyl-[acyl-carrier protein] -> 3-oxo-cis-vacc-11-enoyl-[acyl-carrier protein] + Acyl carrier protein + CO2  (cytosol)
   Genes: fabF [WP_007303076_1]

39. 3-oxoacyl-[acyl-carrier-protein] reductase (n-C18:1), EC 1.1.1.100
   3-oxo-cis-vacc-11-enoyl-[acyl-carrier protein] + H+ + NADPH -> (R)-3-hydroxy-cis-vacc-11-enoyl-[acyl-carrier protein] + NADP+  (cytosol)
   Genes: WH8501_RS11590 [WP_007303935_1] or WH8501_RS23605 [WP_007306936_1] or fabG [WP_042711993_1]

40. 3-hydroxyacyl-[acyl-carrier-protein] dehydratase (n-C18:1), EC 4.2.1.61
   (R)-3-hydroxy-cis-vacc-11-enoyl-[acyl-carrier protein] -> H2O + Trans-3-cis-11-vacceoyl-[acyl-carrier protein]  (cytosol)
   Genes: fabZ [WP_007306219_1]

41. Enoyl-[acyl-carrier-protein] reductase (NADPH) (n-C18:1), EC 1.3.1.10
   H+ + NADPH + Trans-3-cis-11-vacceoyl-[acyl-carrier protein] -> NADP+ + Cis-octadec-11-enoyl-[acyl-carrier protein] (n-C18:1)  (cytosol)
   Genes: fabI [WP_007308010_1]

42. Acyl-[acyl-carrier-protein] synthetase  (n-C16:0), EC 6.2.1.20
   Acyl carrier protein + ATP + Hexadecanoate (n-C16:0) -> AMP + Palmitoyl-ACP (n-C16:0ACP) + Diphosphate  (cytosol)
   Genes: WH8501_RS27655 [WP_007304451_1]

43. Acyl-[acyl-carrier-protein] synthetase  (n-C16:1)
   Acyl carrier protein + ATP + Hexadecenoate (n-C16:1) -> AMP + Cis-hexadec-9-enoyl-[acyl-carrier protein] (n-C16:1) + Diphosphate  (cytosol)
   Genes: WH8501_RS27655 [WP_007304451_1]

44. Acyl-[acyl-carrier-protein] synthetase  (n-C18:1)
   Acyl carrier protein + ATP + Octadecenoate (n-C18:1) -> AMP + Cis-octadec-11-enoyl-[acyl-carrier protein] (n-C18:1) + Diphosphate  (cytosol)
   Genes: WH8501_RS27655 [WP_007304451_1]

45. Acyl-[acyl-carrier-protein] synthetase  (n-C18:0), EC 6.2.1.20
   Acyl carrier protein + ATP + Octadecanoate (n-C18:0) -> AMP + Octadecanoyl-ACP (n-C18:0ACP) + Diphosphate  (cytosol)
   Genes: WH8501_RS27655 [WP_007304451_1]

46. Acyl-[acyl-carrier-protein] synthetase  (n-C12:0), EC 6.2.1.
   Acyl carrier protein + ATP + Dodecanoate (n-C12:0) -> AMP + Dodecanoyl-ACP (n-C12:0ACP) + Diphosphate  (cytosol)
   Genes: WH8501_RS27655 [WP_007304451_1]

47. Acyl-[acyl-carrier-protein] synthetase  (n-C10:0), EC 6.2.1.20
   Acyl carrier protein + ATP + Decanoate (n-C10:0) -> AMP + Decanoyl-ACP (n-C10:0ACP) + Diphosphate  (cytosol)
   Genes: WH8501_RS27655 [WP_007304451_1]

48. Fatty-acyl-ACP hydrolase, EC 3.1.2.21
   Decanoyl-ACP (n-C10:0ACP) + H2O -> Acyl carrier protein + Decanoate (n-C10:0) + H+  (cytosol)

49. Acyl-[acyl-carrier-protein] synthetase  (n-C8:0), EC 6.2.1.
   Acyl carrier protein + ATP + Octanoate (n-C8:0) -> AMP + Octanoyl-ACP (n-C8:0ACP) + Diphosphate  (cytosol)
   Genes: WH8501_RS27655 [WP_007304451_1]

50. Fatty-acyl-ACP hydrolase, EC 3.1.2.21
   H2O + Octanoyl-ACP (n-C8:0ACP) -> Acyl carrier protein + H+ + Octanoate (n-C8:0)  (cytosol)

51. Trans-2-decenoyl-ACP isomerase
   Trans-Dec-2-enoyl-[acyl-carrier protein] <-> Cis-dec-3-enoyl-[acyl-carrier protein] (n-C10:1)  (cytosol)

52. 3-oxoacyl-[acyl-carrier-protein] synthase (n-C12:1), EC 2.3.1.41
   Cis-dec-3-enoyl-[acyl-carrier protein] (n-C10:1) + H+ + Malonyl-[acyl-carrier protein] -> 3-oxo-cis-dodec-5-enoyl-[acyl-carrier protein] + Acyl carrier protein + CO2  (cytosol)
   Genes: fabF [WP_007303076_1]

53. 3-oxoacyl-[acyl-carrier-protein] reductase (n-C12:1), EC 1.1.1.100
   3-oxo-cis-dodec-5-enoyl-[acyl-carrier protein] + H+ + NADPH -> (R)-3-hydroxy-cis-dodec-5-enoyl-[acyl-carrier protein] + NADP+  (cytosol)
   Genes: WH8501_RS11590 [WP_007303935_1] or WH8501_RS23605 [WP_007306936_1] or fabG [WP_042711993_1]

54. 3-hydroxyacyl-[acyl-carrier-protein] dehydratase (n-C12:1), EC 4.2.1.61
   (R)-3-hydroxy-cis-dodec-5-enoyl-[acyl-carrier protein] -> H2O + Trans-3-cis-5-dodecenoyl-[acyl-carrier protein]  (cytosol)
   Genes: fabZ [WP_007306219_1]

55. Enoyl-[acyl-carrier-protein] reductase (NADPH) (n-C12:1), EC 1.3.1.10
   H+ + NADPH + Trans-3-cis-5-dodecenoyl-[acyl-carrier protein] -> Cis-dodec-5-enoyl-[acyl-carrier protein] (n-C12:1) + NADP+  (cytosol)
   Genes: fabI [WP_007308010_1]

56. 3-oxoacyl-[acyl-carrier-protein] synthase (n-C14:1), EC 2.3.1.41
   Cis-dodec-5-enoyl-[acyl-carrier protein] (n-C12:1) + H+ + Malonyl-[acyl-carrier protein] -> 3-oxo-cis-myristol-7-eoyl-[acyl-carrier protein] + Acyl carrier protein + CO2  (cytosol)
   Genes: fabF [WP_007303076_1]

57. 3-oxoacyl-[acyl-carrier-protein] reductase (n-C14:1), EC 1.1.1.100
   3-oxo-cis-myristol-7-eoyl-[acyl-carrier protein] + H+ + NADPH -> (R)-3-hydroxy-cis-myristol-7-eoyl-[acyl-carrier protein] + NADP+  (cytosol)
   Genes: WH8501_RS11590 [WP_007303935_1] or WH8501_RS23605 [WP_007306936_1] or fabG [WP_042711993_1]

58. 3-hydroxyacyl-[acyl-carrier-protein] dehydratase (n-C14:1), EC 4.2.1.61
   (R)-3-hydroxy-cis-myristol-7-eoyl-[acyl-carrier protein] -> H2O + Trans-3-cis-7-myristoleoyl-[acyl-carrier protein]  (cytosol)
   Genes: fabZ [WP_007306219_1]

59. Enoyl-[acyl-carrier-protein] reductase (NADPH) (n-C14:1), EC 1.3.1.10
   H+ + NADPH + Trans-3-cis-7-myristoleoyl-[acyl-carrier protein] -> NADP+ + Cis-tetradec-7-enoyl-[acyl-carrier protein] (n-C14:1)  (cytosol)
   Genes: fabI [WP_007308010_1]

60. D-alanine-D-alanine ligase (reversible), EC 6.3.2.4
   2 D-Alanine + ATP <-> ADP + D-Alanyl-D-alanine + H+ + Phosphate  (cytosol)
   Genes: WH8501_RS03375 [WP_007304321_1] or WH8501_RS20105 [WP_007305111_1]

61. UDP-N-acetylmuramoyl-L-alanyl-D-glutamyl-meso-2,6-diaminopimeloyl-D-alanyl-D-alanine synthetase, EC 6.3.2.10
   D-Alanyl-D-alanine + ATP + UDP-N-acetylmuramoyl-L-alanyl-D-gamma-glutamyl-meso-2,6-diaminopimelate -> ADP + H+ + Phosphate + UDP-N-acetylmuramoyl-L-alanyl-D-glutamyl-meso-2,6-diaminopimeloyl-D-alanyl-D-alanine  (cytosol)
   Genes: WH8501_RS09355 [WP_007305326_1]

62. Phospho-N-acetylmuramoyl-pentapeptide-transferase (meso-2,6-diaminopimelate), EC 2.7.8.13
   Undecaprenyl phosphate + UDP-N-acetylmuramoyl-L-alanyl-D-glutamyl-meso-2,6-diaminopimeloyl-D-alanyl-D-alanine -> Undecaprenyl-diphospho-N-acetylmuramoyl-L-alanyl-D-glutamyl-meso-2,6-diaminopimeloyl-D-alanyl-D-alanine + UMP  (cytosol)
   Genes: WP_042711327.1

63. UDP-N-acetylglucosamine-N-acetylmuramyl-(pentapeptide)pyrophosphoryl-undecaprenol N-acetylglucosamine transferase, EC 2.4.1.227
   UDP-N-acetyl-D-glucosamine + Undecaprenyl-diphospho-N-acetylmuramoyl-L-alanyl-D-glutamyl-meso-2,6-diaminopimeloyl-D-alanyl-D-alanine -> H+ + Undecaprenyl-diphospho-N-acetylmuramoyl-(N-acetylglucosamine)-L-ala-D-glu-meso-2,6-diaminopimeloyl-D-ala-D-ala + UDP  (cytosol)
   Genes: murG [WP_007304002_1]

64. Fatty-acid-CoA thioesterase (octanoate)
   H2O + Octanoyl-CoA (n-C8:0CoA) -> CoA + H+ + Octanoate (n-C8:0)  (cytosol)

65. Fatty-acid-CoA ligase (dodecanoate transport via vectoral Co-A coupling)
   ATP [cytosol] + CoA [cytosol] + Dodecanoate (n-C12:0) [periplasm] + H+ [periplasm] -> AMP [cytosol] + Dodecanoyl-CoA (n-C12:0CoA) [cytosol] + H+ [cytosol] + Diphosphate [cytosol]
   Genes: WH8501_RS16390 [WP_042712224_1]

66. Fatty-acid-CoA thioesterase (dodecanoate), EC 3.1.2.2
   Dodecanoyl-CoA (n-C12:0CoA) + H2O -> CoA + Dodecanoate (n-C12:0) + H+  (cytosol)

67. Fatty-acid-CoA ligase (tetradecenoate transport via vectoral Co-A coupling)
   ATP [cytosol] + CoA [cytosol] + H+ [periplasm] + Tetradecenoate (n-C14:1) [periplasm] -> AMP [cytosol] + H+ [cytosol] + Diphosphate [cytosol] + Tetradecenoyl-CoA (n-C14:1CoA) [cytosol]
   Genes: WH8501_RS16390 [WP_042712224_1]

68. Fatty-acid-CoA thioesterase (tetradecenoate)
   H2O + Tetradecenoyl-CoA (n-C14:1CoA) -> CoA + H+ + Tetradecenoate (n-C14:1)  (cytosol)

69. Fatty-acid-CoA ligase (hexadecanoate transport via vectoral Co-A coupling)
   ATP [cytosol] + CoA [cytosol] + H+ [periplasm] + Hexadecanoate (n-C16:0) [periplasm] -> AMP [cytosol] + H+ [cytosol] + Palmitoyl-CoA (n-C16:0CoA) [cytosol] + Diphosphate [cytosol]
   Genes: WH8501_RS16390 [WP_042712224_1]

70. Fatty-acid-CoA thioesterase (hexadecanoate), EC 3.1.2.22
   H2O + Palmitoyl-CoA (n-C16:0CoA) -> CoA + H+ + Hexadecanoate (n-C16:0)  (cytosol)

71. Fatty-acid-CoA ligase (hexadecenoate transport via vectoral Co-A coupling)
   ATP [cytosol] + CoA [cytosol] + H+ [periplasm] + Hexadecenoate (n-C16:1) [periplasm] -> AMP [cytosol] + H+ [cytosol] + Hexadecenoyl-CoA (n-C16:1CoA) [cytosol] + Diphosphate [cytosol]
   Genes: WH8501_RS16390 [WP_042712224_1]

72. Fatty-acid-CoA thioesterase (hexadecenoate)
   H2O + Hexadecenoyl-CoA (n-C16:1CoA) -> CoA + H+ + Hexadecenoate (n-C16:1)  (cytosol)

73. Fatty-acid-CoA ligase (octadecanoate transport via vectoral Co-A coupling)
   ATP [cytosol] + CoA [cytosol] + H+ [periplasm] + Octadecanoate (n-C18:0) [periplasm] -> AMP [cytosol] + H+ [cytosol] + Diphosphate [cytosol] + Stearoyl-CoA (n-C18:0CoA) [cytosol]
   Genes: WH8501_RS16390 [WP_042712224_1]

74. Fatty-acid-CoA thioesterase (octadecanoate), EC 3.1.2.2
   H2O + Stearoyl-CoA (n-C18:0CoA) -> CoA + H+ + Octadecanoate (n-C18:0)  (cytosol)

75. Fatty-acid-CoA ligase (octadecenoate transport via vectoral Co-A coupling)
   ATP [cytosol] + CoA [cytosol] + H+ [periplasm] + Octadecenoate (n-C18:1) [periplasm] -> AMP [cytosol] + H+ [cytosol] + Octadecenoyl-CoA (n-C18:1CoA) [cytosol] + Diphosphate [cytosol]
   Genes: WH8501_RS16390 [WP_042712224_1]

76. Fatty-acid-CoA thioesterase (octadecenoate)
   H2O + Octadecenoyl-CoA (n-C18:1CoA) -> CoA + H+ + Octadecenoate (n-C18:1)  (cytosol)

77. Glucosamine-1-phosphate N-acetyltransferase, EC 2.3.1.157
   Acetyl-CoA + D-Glucosamine 1-phosphate -> N-Acetyl-D-glucosamine 1-phosphate + CoA + H+  (cytosol)
   Genes: glmU [WP_007308870_1]

78. UDP-N-acetylglucosamine diphosphorylase, EC 2.7.7.23
   N-Acetyl-D-glucosamine 1-phosphate + H+ + UTP -> Diphosphate + UDP-N-acetyl-D-glucosamine  (cytosol)
   Genes: glmU [WP_007308870_1]

79. UDP-N-acetylglucosamine 1-carboxyvinyltransferase, EC 2.5.1.7
   Phosphoenolpyruvate + UDP-N-acetyl-D-glucosamine -> Phosphate + UDP-N-acetyl-3-O-(1-carboxyvinyl)-D-glucosamine  (cytosol)
   Genes: murA [WP_007308135_1]

80. UDP-N-acetylenolpyruvoylglucosamine reductase, EC 1.3.1.98
   H+ + NADPH + UDP-N-acetyl-3-O-(1-carboxyvinyl)-D-glucosamine -> NADP+ + UDP-N-acetylmuramate  (cytosol)
   Genes: murB [WP_007303802_1]

81. UDP-N-acetylmuramoyl-L-alanine synthetase, EC 6.3.2.8
   L-Alanine + ATP + UDP-N-acetylmuramate -> ADP + H+ + Phosphate + UDP-N-acetylmuramoyl-L-alanine  (cytosol)
   Genes: murC [WP_007303803_1]

82. UDP-N-acetylmuramoyl-L-alanyl-D-glutamate synthetase, EC 6.3.2.9
   ATP + D-Glutamate + UDP-N-acetylmuramoyl-L-alanine -> ADP + H+ + Phosphate + UDP-N-acetylmuramoyl-L-alanyl-D-glutamate  (cytosol)
   Genes: murD [WP_007306481_1]

83. UDP-N-acetylmuramoyl-L-alanyl-D-glutamyl-meso-2,6-diaminopimelate synthetase, EC 6.3.2.13
   Meso-2,6-Diaminoheptanedioate + ATP + UDP-N-acetylmuramoyl-L-alanyl-D-glutamate -> ADP + H+ + Phosphate + UDP-N-acetylmuramoyl-L-alanyl-D-gamma-glutamyl-meso-2,6-diaminopimelate  (cytosol)
   Genes: WH8501_RS27695 [WP_007304444_1] or WH8501_RS26085 [WP_007305525_1]

84. Alpha-D-glucose cytidylyltransferase, EC 2.7.7.33
   CTP + D-Glucose 1-phosphate + H+ <-> Diphosphate + CDP-glucose  (cytosol)

85. CDP glucose 4 6 dehydratase, EC 4.2.1.45
   CDP-glucose -> H2O + CDP-4-dehydro-6-deoxy-D-glucose  (cytosol)

86. CDP 4 dehydro 6 deoxyglucose reductase
   H+ + NADH + CDP-4-dehydro-6-deoxy-D-glucose -> H2O + NAD+ + CDP-4-dehydro-3-6-dideoxy-D-glucose  (cytosol)

87. CDP abequose synthase
   H+ + NADH + CDP-4-dehydro-3-6-dideoxy-D-glucose -> NAD+ + CDP-abequose  (cytosol)

88. Abequosyl transferase
   CDP-abequose + Undecaprenyl diphosphate galactose-rhamnose-mannose -> CDP + H+ + Undecaprenyl diphosphate galactose-rhamnose-mannose-abequose  (cytosol)

89. O-antigen Acetyl-Transferase
   Acetyl-CoA + Undecaprenyl diphosphate galactose-rhamnose-mannose-abequose -> CoA + Undecaprenyl diphosphate galactose-rhamnose-mannose-abequose-acetyl  (cytosol)

90. Glucose-1-phosphate thymidylyltransferase, EC 2.7.7.24
   DTTP + D-Glucose 1-phosphate + H+ -> DTDPglucose + Diphosphate  (cytosol)
   Genes: WH8501_RS24935 [WP_007305657_1]

91. DTDPglucose 4,6-dehydratase, EC 4.2.1.46
   DTDPglucose -> DTDP-4-dehydro-6-deoxy-D-glucose + H2O  (cytosol)
   Genes: rfbB [WP_007305183_1] or hpnA [WP_007305296_1] or WH8501_RS24940 [WP_007305658_1] or WH8501_RS30330 [WP_007307302_1]

92. DTDP-4-dehydrorhamnose 3,5-epimerase, EC 5.1.3.13
   DTDP-4-dehydro-6-deoxy-D-glucose -> DTDP-4-dehydro-6-deoxy-L-mannose  (cytosol)
   Genes: rfbC [WP_007303242_1]

93. DTDP-4-dehydrorhamnose reductase, EC 1.1.1.133
   DTDP-4-dehydro-6-deoxy-L-mannose + H+ + NADPH -> DTDP-L-rhamnose + NADP+  (cytosol)

94. Rhamnosyl transferase
   DTDP-L-rhamnose + Undecaprenyl diphosphate galactose -> DTDP + H+ + Undecaprenyl diphosphate galactose-rhamnose  (cytosol)

95. Mannosyl transferase
   GDP-D-mannose + Undecaprenyl diphosphate galactose-rhamnose -> GDP + H+ + Undecaprenyl diphosphate galactose-rhamnose-mannose  (cytosol)

96. UTP-glucose-1-phosphate uridylyltransferase (irreversible), EC 2.7.7.9
   D-Glucose 1-phosphate + H+ + UTP -> Diphosphate + UDPglucose  (cytosol)

97. UDPglucose 6-dehydrogenase, EC 1.1.1.22
   H2O + 2 NAD+ + UDPglucose -> 3 H+ + 2 NADH + UDP-D-glucuronate  (cytosol)
   Genes: WH8501_RS22010 [WP_007308511_1]

98. Glutamine-fructose-6-phosphate transaminase, EC 2.6.1.16
   D-Fructose 6-phosphate + L-Glutamine -> D-Glucosamine 6-phosphate + L-Glutamate  (cytosol)
   Genes: glmS [WP_007303280_1]

99. Phosphoglucosamine mutase, EC 5.4.2.10
   D-Glucosamine 1-phosphate <-> D-Glucosamine 6-phosphate  (cytosol)
   Genes: glmM [WP_007305234_1]

100. Glutamate racemase, EC 5.1.1.3
   D-Glutamate <-> L-Glutamate  (cytosol)
   Genes: murI [WP_007304654_1]

101. Myo-inositol 1-phosphatase, EC 3.1.3.25
   H2O + 1D-myo-Inositol 1-phosphate -> Myo-Inositol + Phosphate  (cytosol)
   Genes: WH8501_RS11865 [WP_007303768_1] or WH8501_RS18770 [WP_007304705_1]

102. Undecaprenyl-diphosphatase
   H2O + Undecaprenyl diphosphate -> H+ + Phosphate + Undecaprenyl phosphate  (cytosol)
   Genes: WH8501_RS21775 [WP_007306199_1]

103. Undecaprenol-phosphate galactosephosphotransferase
   2 H+ + Undecaprenyl phosphate + UDPgalactose -> UMP + Undecaprenyl diphosphate galactose  (cytosol)

104. GDP-mannose phyrophosphatase, EC 3.6.1.21
   GDP-D-mannose + H2O -> GMP + 2 H+ + D-Mannose 1-phosphate  (cytosol)

105. Mannose-1-phosphate guanylyltransferase (GDP), EC 2.7.7.22
   GDP + H+ + D-Mannose 1-phosphate -> GDP-D-mannose + Phosphate  (cytosol)
   Genes: WH8501_RS10675 [WP_007303185_1] or WH8501_RS11315 [WP_007306865_1] or WH8501_RS27145 [WP_007307672_1]

Genes: fabZ, WH8501_RS11590, WH8501_RS23605, fabG, fabF, WH8501_RS27655, WH8501_RS03375, WH8501_RS20105, fabI, WH8501_RS16390, glmU, WH8501_RS24935, glmS, murI, WH8501_RS10675, WH8501_RS11315, WH8501_RS27145, WH8501_RS11865, WH8501_RS18770, WP_042711327.1, glmM, rfbC, rfbB, hpnA, WH8501_RS24940, WH8501_RS30330, WH8501_RS27695, WH8501_RS26085, murA, murG, murD, murC, murB, WH8501_RS21775, WH8501_RS22010, WH8501_RS09355

Subsystem: Cell Envelope Biosynthesis